Escherichia coli K-15KW01

Carbohydrate-active enzymes of this genome, by CAZy family (locus or protein name [GenBank protein]).
Taxonomy ID: 562
Lineage: cellular organisms; Bacteria; Pseudomonadati; Pseudomonadota; Gammaproteobacteria; Enterobacterales; Enterobacteriaceae; Escherichia
Glycoside Hydrolases (GH) in 45 proteins; GlycosylTransferases (GT) in 48 proteins; Carbohydrate Esterases (CE) in 6 proteins; Carbohydrate-Binding Modules (CBM) in 9 proteins

GH1
  BA058_06520 [ANR85923.1]
  BA058_12640 [ANR83552.1]
  BA058_00160 [ANR81259.1]
  BA058_07580 [ANR85933.1]
GH2
  BA058_19515 (LacZ) [ANR84795.1]
  BA058_09250 [ANR82920.1]
  BA058_00400 [ANR81306.1]
GH3
  BA058_23085 [ANR85459.1]
  BA058_03515 [ANR81880.1]
GH4
  BA058_15230 [ANR84016.1]
  BA058_01010 [ANR81416.1]
GH8
  BA058_11585 [ANR83350.1]
GH13
  BA058_02015 [ANR81608.1]
  BA058_15865 [ANR84135.1]
  BA058_24395 [ANR85697.1]
  BA058_11805 [ANR83392.1]
GH19
  BA058_14615 [ANR83902.1]
GH23
  BA058_17360 [ANR84403.1]
  BA058_23745 (EmtA) [ANR85579.1]
  BA058_05720 [ANR82286.1]
  BA058_07910 [ANR82676.1]
GH23+CBM50+CBM50
  BA058_18520 [ANR84618.1]
GH24
  BA058_23385 [ANR85514.1]
GH25
  BA058_03350 [ANR81849.1]
GH31
  BA058_12240 [ANR83479.1]
GH32
  BA058_04635 [ANR82092.1]
  BA058_06870 [ANR82488.1]
GH33
  BA058_20935 [ANR85062.1]
GH37
  BA058_23790 [ANR85588.1]
  BA058_11520 [ANR83340.1]
GH63
  BA058_09270 [ANR82923.1]
GH73
  BA058_22955 [ANR85434.1]
  BA058_11800 [ANR83391.1]
GH77
  BA058_10945 [ANR83230.1]
GH102
  BA058_07080 [ANR82527.1]
GH103
  BA058_06445 [ANR82409.1]
GH104
  BA058_17110 [ANR84356.1]
GH186
  BA058_22790 (MdoG) [ANR85402.1]
  BA058_24740 (MdoD) [ANR85758.1]
GHnc
  BA058_23035 [ANR85450.1]
GT1
  BA058_18985 [ANR84700.1]
GT2
  BA058_12045 [ANR83440.1]
  BA058_03050 [ANR81790.1]
  BA058_02680 [ANR81723.1]
  BA058_03150 [ANR81809.1]
  BA058_11595 (BcsA) [ANR83352.1]
  BA058_19555 [ANR84802.1]
  BA058_08225 [ANR82729.1]
  BA058_22670 [ANR85381.1]
  BA058_08485 [ANR82780.1]
  BA058_12010 [ANR83433.1]
  BA058_22795 [ANR86062.1]
  BA058_04160 [ANR82000.1]
  BA058_03130 [ANR81805.1]
GT2+GT2
  BA058_08505 [ANR82784.1]
GT4
  BA058_03030 [ANR81786.1]
  BA058_03140 [ANR81807.1]
  BA058_03105 [ANR81800.1]
  BA058_03045 [ANR81789.1]
  BA058_03075 [ANR81794.1]
  BA058_12075 [ANR83446.1]
GT5
  BA058_11050 [ANR83250.1]
GT8
  BA058_12050 [ANR83441.1]
  BA058_12060 [ANR83443.1]
  BA058_12065 [ANR83444.1]
GT9
  BA058_12035 [ANR83438.1]
  BA058_12080 [ANR83447.1]
  BA058_12030 [ANR83437.1]
GT19
  BA058_18370 [ANR84594.1]
GT20
  BA058_01855 [ANR81579.1]
GT26
  BA058_12995 [ANR83614.1]
GT28
  BA058_17890 [ANR84500.1]
GT30
  BA058_12085 [ANR83448.1]
GT35
  BA058_10950 [ANR83231.1]
  BA058_11045 [ANR83249.1]
GT51
  BA058_09900 [ANR83039.1]
  BA058_18215 [ANR84563.1]
  BA058_05540 [ANR82253.1]
  BA058_10840 [ANR83211.1]
GT56
  BA058_12985 [ANR83612.1]
GT83
  BA058_04175 [ANR82003.1]
GT107+GT107
  BA058_08475 [ANR82778.1]
GT119
  BA058_17885 [ANR84499.1]
  BA058_20750 [ANR85032.1]
GT120
  BA058_12990 [ANR83613.1]
GT121
  BA058_12040 [ANR83439.1]
GT134
  BA058_03055 [ANR81791.1]
GTnc
  BA058_03040 [ANR81788.1]
CE4+GH153
  BA058_22675 (PgaB) [ANR85382.1]
CE8
  BA058_21400 [ANR85143.1]
CE9
  BA058_20910 [ANR85057.1]
  BA058_09545 [ANR82974.1]
CE11
  BA058_17920 [ANR84506.1]
CEnc
  BA058_16620 [ANR84268.1]
CBM5+CBM5+CBM5+CBM5+CBM5+GH18
  BA058_10570 [ANR83160.1]
CBM34+GH13
  BA058_19740 [ANR84837.1]
CBM48+GH13
  BA058_11060 [ANR83252.1]
  BA058_11065 [ANR83253.1]
CBM50
  BA058_06720 (NlpD) [ANR82458.1]
  BA058_07395 [ANR82582.1]
  BA058_01675 [ANR81543.1]
  BA058_06255 [ANR82377.1]